# Chlorocyclohexane and chlorobenzene degradation - Roseitalea porphyridii
KEGG pathway rpod00361
Organism: Roseitalea porphyridii (Prokaryotes > Bacteria > Alphaproteobacteria > Roseitalea)
Projected from a reference pathway through KEGG orthologs, so not all of it need apply to this organism.
Class: Metabolism > Xenobiotics biodegradation and metabolism

Reactions
* 2-Chloromaleylacetate => 2-Maleylacetate. 2-Chloromaleylacetate + NADH <=> 2-Maleylacetate + NAD+ + Cl- (R05355, EC 1.3.1.32). Catalysed by maleylacetate reductase: E0E05_06040.
* Benzene-1,2,4-triol => 2-Maleylacetate. Benzene-1,2,4-triol + Oxygen <=> 2-Maleylacetate (R03891, EC 1.13.11.37). Catalysed by hydroxyquinol 1,2-dioxygenase: E0E05_06055, E0E05_06005.
* 2,5-Dichloro-4-oxohex-2-enedioate => 2-Chloro-3-oxoadipate. 2,5-Dichloro-4-oxohex-2-enedioate + 2 NADH + 2 H+ <=> 2-Chloro-3-oxoadipate + Hydrochloric acid + 2 NAD+ (R06848, EC 1.3.1.32). Catalysed by maleylacetate reductase: E0E05_06040.
* Chloroacetic acid => Glycolate. Chloroacetic acid + H2O <=> Glycolate + Hydrochloric acid (R05287, EC 3.8.1.2). Catalysed by 2-haloacid dehalogenase: E0E05_12655, E0E05_05250, E0E05_04925.
* 2,4-Dichlorophenol => 3,5-Dichlorocatechol. 2,4-Dichlorophenol + Oxygen + NADPH + H+ <=> 3,5-Dichlorocatechol + NADP+ + H2O (R03997, EC 1.14.13.20). Catalysed by 2,4-dichlorophenol 6-monooxygenase: E0E05_06010.
* 4-Chlorophenol => 4-Chlorocatechol. 4-Chlorophenol + Oxygen + NADPH + H+ <=> 4-Chlorocatechol + NADP+ + H2O (R05441, EC 1.14.13.20). Catalysed by 2,4-dichlorophenol 6-monooxygenase: E0E05_06010.
* 4-Chlorocatechol => 5-Chloro-2-hydroxymuconic semialdehyde. 4-Chlorocatechol + Oxygen <=> 5-Chloro-2-hydroxymuconic semialdehyde (R05406, EC 1.13.11.2). Catalysed by catechol 2,3-dioxygenase: E0E05_06125.
* 2,3,5-Trichloromaleylacetate => 2,4-Dichloro-3-oxoadipate. 2,3,5-Trichloromaleylacetate + 2 NADH + 2 H+ <=> 2,4-Dichloro-3-oxoadipate + 2 NAD+ + Hydrochloric acid (R09137, EC 1.3.1.32). Catalysed by maleylacetate reductase: E0E05_06040.
* 2,3,5-Trichloromaleylacetate => 2,4-Dichloro-3-oxoadipate. 2,3,5-Trichloromaleylacetate + 2 NADPH + 2 H+ <=> 2,4-Dichloro-3-oxoadipate + 2 NADP+ + Hydrochloric acid (R09138, EC 1.3.1.32). Catalysed by maleylacetate reductase: E0E05_06040.
